One subsystem of EMBL GEMs Corynebacterium freiburgense DSM 45254, a genome-scale metabolic model of Corynebacterium freiburgense DSM 45254: 3 reactions and 4 genes.
The model file names no subsystems; reactions are grouped by the subsystem or pathway that their identifiers have in BiGG, VMH, KEGG or MetaCyc, so a group may be only a fragment of its pathway.

- ATP + CoA + Hexadecanoate (n-C16:0) → AMP + Palmitoyl-CoA (n-C16:0CoA) + Diphosphate in the cytosol. Fatty acid  CoA ligase  hexadecanoate (EC 6.2.1.3), encoded by WP_027012576.1 or WP_027012949.1 or WP_027013604.1 or WP_035111315.1.
- ATP + CoA + Hexadecenoate (n-C16:1) → AMP + Hexadecenoyl-CoA (n-C16:1CoA) + Diphosphate in the cytosol. Fatty acid  CoA ligase  hexadecenoate, encoded by WP_027012576.1 or WP_027012949.1 or WP_027013604.1.
- ATP + CoA + Octadecenoate (n-C18:1) → AMP + Octadecenoyl-CoA (n-C18:1CoA) + Diphosphate in the cytosol. Fatty acid  CoA ligase  octadecenoate, encoded by WP_027012576.1 or WP_027012949.1 or WP_027013604.1.

Subsystem: Fatty acid activation